Pectin degradation in Kluyvera georgiana ATCC 51603

Class: Glycan metabolism. Proteins placed by automatic annotation (unreviewed entries).

Sub-pathway: 2-dehydro-3-deoxy-D-gluconate from pectin
Step 1 of 5: pectinesterase (EC 3.1.1.11). Genes: M989_02413 (A0A1B7JX28)
  [(1->4)-alpha-D-galacturonosyl methyl ester](n) + n H2O = [(1->4)-alpha-D-galacturonosyl](n) + n methanol + n H(+) [RHEA:22380]
Step 4 of 5: 5-dehydro-4-deoxy-D-glucuronate isomerase (EC 5.3.1.17). Genes: kduI (M989_00983, A0A1B7K5P0)
  5-dehydro-4-deoxy-D-glucuronate = 3-deoxy-D-glycero-2,5-hexodiulosonate [RHEA:23896]
